Flavobacterium_frigidarium_A4_bc51_testmultiplegenomes (TheMEMOLab/SalmonMicrobialGenomeAtlas_SMGA): Vitamin B6 metabolism
Organism: Flavobacterium frigidarium
8 reactions and 6 genes.
The model file names no subsystems; reactions are grouped by the subsystem or pathway that their identifiers have in BiGG, VMH, KEGG or MetaCyc, so a group may be only a fragment of its pathway.

reaction | equation | compartment | EC | gene rule | PMID
R_rxn00208: Pyridoxamine 5 phosphate oxygen oxidoreductase deaminating | H2O + O2 + Pyridoxamine 5'-phosphate -> Hydrogen peroxide + Ammonium + Pyridoxal 5'-phosphate | cytosol | 1.4.3.5 | Flavobacterium_frigidarium_A4_bc51__testmultiplegenomes.RAST.CDS.545 | -
R_rxn00123: pyridoxal 5 phosphate phosphohydrolase | H2O + Pyridoxal 5'-phosphate -> Phosphate + Pyridoxal | cytosol | 3.1.3.74 | Flavobacterium_frigidarium_A4_bc51__testmultiplegenomes.RAST.CDS.2110 | -
R_rxn00124: ATP pyridoxal 5 phosphotransferase | ATP + Pyridoxal -> H+ + ADP + Pyridoxal 5'-phosphate | cytosol | 2.7.1.35 | unknown gene | -
R_rxn03445: O Phospho 4 hydroxy L threonine 2 oxoglutarate aminotransferase | 2-Oxoglutarate + O-Phospho-4-hydroxy-L-threonine <-> L-Glutamate + 2-Oxo-3-hydroxy-4-phosphobutanoate | cytosol | 2.6.1.52 | Flavobacterium_frigidarium_A4_bc51__testmultiplegenomes.RAST.CDS.45 | -
R_rxn03446: O Phospho 4 hydroxy L threonine phospho lyase adding water | H2O + O-Phospho-4-hydroxy-L-threonine -> Phosphate + 4-Hydroxy-L-threonine | cytosol | 4.2.3.1 | Flavobacterium_frigidarium_A4_bc51__testmultiplegenomes.RAST.CDS.1210 | -
R_rxn03951: NAD dependent threonine 4 phosphate dehydrogenase | NAD+ + O-Phospho-4-hydroxy-L-threonine <-> H+ + NADH + amopbut_L | cytosol | 1.1.1.262 | Flavobacterium_frigidarium_A4_bc51__testmultiplegenomes.RAST.CDS.2632 | -
R_rxn04070: pyridoxine 5 phosphate synthase | 1-deoxy-D-xylulose 5-phosphate + 3a2opp -> 2 H2O + H+ + Phosphate + Pyridoxine 5'-phosphate | cytosol | 2.6.99.2 | Flavobacterium_frigidarium_A4_bc51__testmultiplegenomes.RAST.CDS.2882 | -
R_rxn00209: Pyridoxine 5 phosphate oxygen oxidoreductase | O2 + Pyridoxine 5'-phosphate -> Hydrogen peroxide + Pyridoxal 5'-phosphate | cytosol | 1.4.3.5 | Flavobacterium_frigidarium_A4_bc51__testmultiplegenomes.RAST.CDS.545 | -